phaeogem Halopteris paniculata: complex N-linked glycan biosynthesis (plants)
Organism: Halopteris paniculata
3 reactions and 3 genes.

reaction | equation | compartment | EC | gene rule | PMID
2.4.1.101-RXN | UDP-N-acetyl-α-D-glucosamine + Man5(GlcNAc)2-[protein] (isomer 5A1,2) -> H+ + Man5(GlcNAc)3-[protein] + UDP | cytosol | - | (H_paniculata_contig49260_12103_1) or (H_paniculata_contig10535_349_1) | -
RXN-19009 | GDP-β-L-fucose + a β-D-GlcNAc-(1→2)-α-D-Man-(1→3)-[β-D-GlcNAc-(1→2)-α-D-Man-(1→6)]-[β-D-Xyl-(1→2)]-β-D-Man-(1→4)-β-D-GlcNAc-(1→4)-β-D-GlcNAc}-N-Asn-[protein] -> a β-D-GlcNAc-(1→2)-α-D-Man-(1→3)-[β-D-GlcNAc-(1→2)-α-D-Man-(1→6)]-[β-D-Xyl-(1→2)]-β-D-Man-(1→4)-β-D-GlcNAc-(1→4)-[α-L-Fuc-(1→3)]-β-D-GlcNAc}-N-Asn-[protein] + H+ + GDP | cytosol | - | H_paniculata_contig26434_7216_1 | -
RXN-19011 | 2 GDP-β-L-fucose + a β-D-Gal-(1→3)-β-D-GlcNAc-(1→2)-α-D-Man-(1→3)-[β-D-Gal-(1→3)-β-D-GlcNAc-(1→2)-α-D-Man-(1→6)]-[β-D-Xyl-(1→2)]-β-D-Man-(1→4)-β-D-GlcNAc-(1→4)-[α-L-Fuc-(1→3)]-β-D-GlcNAc-N-Asn-[protein] -> a β-D-Gal-(1→3)-[α-L-Fuc-(1→4)]-β-D-GlcNAc-(1→2)-α-D-Man-(1→3)-[β-D-Gal-(1→3)-[α-L-Fuc-(1→4)]-β-D-GlcNAc-(1→2)-α-D-Man-(1→6)]-[β-D-Xyl-(1→2)]-β-D-Man-(1→4)-β-D-GlcNAc-(1→4)-[α-L-Fuc-(1→3)]-β-D-GlcNAc-N-Asn-[protein] + 2 GDP + 2 H+ | cytosol | - | H_paniculata_contig26434_7216_1 | -